Organism: Vigna radiata
Source: PlantRegMap
Method: promoter motif matches that lie in conserved elements or pass the FunTFBS conservation filter

Targets with a functional binding site (FunTFBS) (12):
Vradi07g16970, Vradi07g26930, Vradi03g02030, Vradi02g13280, Vradi11g08850, Vradi08g17300, Vradi05g23530, Vradi09g07690, Vradi02g03760, Vradi10g10950, Vradi08g23010, Vradi11g03580

Targets with a motif in a conserved element (178):
Vradi07g25420, Vradi0007s01590, Vradi01g02020, Vradi07g21880, Vradi02g03830, Vradi0111s00170, Vradi0380s00060, Vradi08g17450, Vradi10g04390, Vradi0007s01080, Vradi10g02600, Vradi08g07340, Vradi07g19690, Vradi09g00670, Vradi0198s00150, Vradi01g03620, Vradi0534s00010, Vradi08g20780, Vradi01g02050, Vradi10g01640, Vradi10g13570, Vradi07g19830, Vradi10g09460, Vradi01g11070, Vradi04g08740,
Vradi06g01170, Vradi05g16030, Vradi0184s00110, Vradi05g07680, Vradi02g01260, Vradi02g04510, Vradi07g09800, Vradi09g09580, Vradi0048s00450, Vradi03g09200, Vradi10g02890, Vradi06g14830, Vradi03g05220, Vradi0234s00350, Vradi05g04940, Vradi10g09720, Vradi03g08250, Vradi01g11570, Vradi0293s00150, Vradi06g16670, Vradi06g02940, Vradi10g08990, Vradi0146s00150, Vradi05g01150, Vradi10g01250,
Vradi05g04690, Vradi07g28650, Vradi06g14810, Vradi08g11790, Vradi05g19120, Vradi11g00600, Vradi07g15180, Vradi0158s00080, Vradi06g12180, Vradi0303s00030, Vradi08g05810, Vradi07g26140, Vradi02g11870, Vradi0253s00260, Vradi0253s00270, Vradi0381s00010, Vradi07g29470, Vradi09g03540, Vradi01g01060, Vradi09g08670, Vradi02g09030, Vradi05g08930, Vradi02g00450, Vradi08g05150, Vradi07g23820,
Vradi08g01260, Vradi07g31430, Vradi02g06870, Vradi07g24630, Vradi03g06760, Vradi0233s00090, Vradi10g08750, Vradi09g03650, Vradi02g12990, Vradi05g09950, Vradi05g19310, Vradi05g22000, Vradi08g02520, Vradi03g02330, Vradi05g19280, Vradi11g03160, Vradi01g06600, Vradi02g03800, Vradi0184s00300, Vradi07g07810, Vradi07g26690, Vradi0007s01900, Vradi0635s00010, Vradi05g19150, Vradi04g08110,
Vradi02g04990, Vradi05g08340, Vradi10g06540, Vradi08g12910, Vradi10g03730, Vradi02g14400, Vradi10g06410, Vradi10g10420, Vradi10g01140, Vradi06g13080, Vradi01g11270, Vradi08g04860, Vradi0007s00430, Vradi07g09880, Vradi11g04710, Vradi0215s00230, Vradi09g02500, Vradi02g00770, Vradi04g10280, Vradi0165s00090, Vradi03g01440, Vradi01g11700, Vradi08g00740, Vradi04g10150, Vradi06g09080,
Vradi11g03170, Vradi0007s01040, Vradi11g11320, Vradi03g05690, Vradi04g02550, Vradi02g02390, Vradi01g05890, Vradi0425s00110, Vradi05g21100, Vradi10g09360, Vradi07g16930, Vradi03g01110, Vradi0323s00030, Vradi05g19170, Vradi10g03970, Vradi07g21500, Vradi0007s00230, Vradi02g11860, Vradi10g05670, Vradi04g03480, Vradi05g00070, Vradi03g07380, Vradi02g08730, Vradi07g09850, Vradi09g04560,
Vradi11g03140, Vradi07g28220, Vradi0007s00160, Vradi06g04540, Vradi07g29010, Vradi0134s00480, Vradi09g09610, Vradi02g10780, Vradi03g09560, Vradi05g19320, Vradi04g03900, Vradi0270s00060, Vradi01g09140, Vradi10g08020, Vradi07g07450, Vradi05g04380, Vradi07g04500, Vradi07g08190, Vradi07g10580, Vradi0349s00140, Vradi05g16850, Vradi08g16730, Vradi06g12380, Vradi09g05610, Vradi0538s00020,
Vradi0212s00020, Vradi05g21490, Vradi06g09620

Regulon: Vradi07g24870 targets
